Serine biosynthesis in Stanieria cyanosphaera PCC 7437

Genome GCF_000317575.1 (Cyanobacteriota); 4 of 4 orthologous groups present.

- SerA, Phosphoglycerate dehydrogenase (COG0111; EC 1.1.1.95): STA7437_RS16975 (WP_041619508.1, 528 aa)
  (2R)-3-phosphoglycerate + NAD(+) = 3-phosphooxypyruvate + NADH + H(+)
- SerC, Phosphoserine aminotransferase (COG1932; EC 2.6.1.52): STA7437_RS05680 (WP_015192415.1, 381 aa)
  (1) O-phospho-L-serine + 2-oxoglutarate = 3-phosphooxypyruvate + L-glutamate. (2) 4-(phosphooxy)-L-threonine + 2-oxoglutarate = (R)-3-hydroxy-2-oxo-4-phosphooxybutanoate + L-glutamate
- SerB, Phosphoserine phosphatase (COG0560; EC 3.1.3.3): STA7437_RS04645 (WP_015192219.1, 502 aa)
  (1) O-phospho-L-serine + H2O = L-serine + phosphate. (2) O-phospho-D-serine + H2O = D-serine + phosphate
- GlyA, Glycine/serine hydroxymethyltransferase (COG0112; EC 2.1.2.1): STA7437_RS17680 (WP_015194757.1, 427 aa)
  (6R)-5,10-methylene-5,6,7,8-tetrahydrofolate + glycine + H2O = (6S)-5,6,7,8-tetrahydrofolate + L-serine
